Pathway: Steroid degradation - Streptomyces castrisilvae
KEGG pathway scat00984
Organism: Streptomyces castrisilvae (Prokaryotes > Bacteria > Actinomycetota > Streptomyces)
Derived from the reference map by orthology, which does not show that the pathway is active here.
Only part of this genome's gene assignments is listed here.
Class: Metabolism > Xenobiotics biodegradation and metabolism

Reactions
3-Hydroxy-9,10-secoandrosta-1,3,5(10)-triene-9,17-dione => 3,4-Dihydroxy-9,10-secoandrosta-1,3,5(10)-triene-9,17-dione. 3-Hydroxy-9,10-secoandrosta-1,3,5(10)-triene-9,17-dione + Reduced FMN + Oxygen <=> 3,4-Dihydroxy-9,10-secoandrosta-1,3,5(10)-triene-9,17-dione + FMN + H2O (R09819, EC 1.14.14.12). Catalysed by 3-hydroxy-9,10-secoandrosta-1,3,5(10)-triene-9,17-dione monooxygenase reductase component: P8A18_19745.
3-[(3aS,4S,5R,7aS)-5-Hydroxy-7a-methyl-1-oxooctahydro-1H-inden-4-yl]-3-oxopropanoyl-CoA => Acetyl-CoA + (3aS,4S,5R,7aS)-5-Hydroxy-7a-methyl-1-oxooctahydro-1H-indene-4-carboxyl-CoA. 3-[(3aS,4S,5R,7aS)-5-Hydroxy-7a-methyl-1-oxooctahydro-1H-inden-4-yl]-3-oxopropanoyl-CoA + CoA <=> (3aS,4S,5R,7aS)-5-Hydroxy-7a-methyl-1-oxooctahydro-1H-indene-4-carboxyl-CoA + Acetyl-CoA (R13479, EC 2.3.1.16). Catalysed by acetyl-CoA acyltransferase: P8A18_08755, P8A18_27440.
9-Carboxy-6-methyl-3,7-dioxononanoyl-CoA => Acetyl-CoA + 7-Carboxy-4-methyl-5-oxoheptanoyl-CoA. 9-Carboxy-6-methyl-3,7-dioxononanoyl-CoA + CoA <=> 7-Carboxy-4-methyl-5-oxoheptanoyl-CoA + Acetyl-CoA (R13483, EC 2.3.1.16). Catalysed by acetyl-CoA acyltransferase: P8A18_08755, P8A18_27440.
7-Carboxy-4-methyl-5-oxoheptanoyl-CoA => (2E)-7-Carboxy-4-methyl-5-oxohept-2-enoyl-CoA. 7-Carboxy-4-methyl-5-oxoheptanoyl-CoA + Acceptor <=> (2E)-7-Carboxy-4-methyl-5-oxohept-2-enoyl-CoA + Reduced acceptor (R13484, EC 1.3.99.-). Catalysed by acyl-CoA dehydrogenase: P8A18_03360.
3,24-Dioxocholest-4-en-26-oyl-CoA => Propanoyl-CoA + 3-Oxochol-4-en-24-oyl-CoA. 3,24-Dioxocholest-4-en-26-oyl-CoA + CoA <=> 3-Oxochol-4-en-24-oyl-CoA + Propanoyl-CoA (R13467, EC 2.3.1.16). Catalysed by acetyl-CoA acyltransferase: P8A18_08755, P8A18_27440.
3,22-Dioxochol-4-en-24-oyl-CoA => Acetyl-CoA + 3-Oxopregnene-20-carboxyl-CoA. 3,22-Dioxochol-4-en-24-oyl-CoA + CoA <=> 3-Oxopregnene-20-carboxyl-CoA + Acetyl-CoA (R13471, EC 2.3.1.16). Catalysed by acetyl-CoA acyltransferase: P8A18_08755, P8A18_27440.
